# RNA processing > pre-mRNA splicing > spliceosome-associated non-snRNP MOS4-associated complex (MAC)

Organism: Selaginella moellendorffii
Source: MapMan bin assignment (PLAZA 5.0)

RNA processing > pre-mRNA splicing > spliceosome-associated non-snRNP MOS4-associated complex (MAC) > core components (8):
- SMO196G0113
- SMO196G0202
- SMO196G0272
- SMO234G0053
- SMO240G0024
- SMO339G0064
- SMO340G0096
- SMO367G1087

RNA processing > pre-mRNA splicing > spliceosome-associated non-snRNP MOS4-associated complex (MAC) > associated components (16):
SMO144G0180 SMO001G0006 SMO274G0029 SMO347G0031 SMO239G0105 SMO118G0163 SMO230G0016 SMO144G0002 SMO358G0498 SMO271G0070 SMO134G0084 SMO143G0164 SMO356G0371 SMO361G0390 SMO358G0499 SMO358G0120

RNA processing > pre-mRNA splicing > spliceosome-associated non-snRNP MOS4-associated complex (MAC) > recruitment to spliceosome (1):
SMO334G0088

Identifier: 16.2.5
Parent bin: RNA processing > pre-mRNA splicing
Child terms with annotated genes: RNA processing > pre-mRNA splicing > spliceosome-associated non-snRNP MOS4-associated complex (MAC) > core components (8); RNA processing > pre-mRNA splicing > spliceosome-associated non-snRNP MOS4-associated complex (MAC) > associated components (16); RNA processing > pre-mRNA splicing > spliceosome-associated non-snRNP MOS4-associated complex (MAC) > recruitment to spliceosome (1)
